One subsystem of Minicystis-rosea (paromita98/RECONSTRUCTION-OF-GENOME-SCALE-METABOLIC-MODEL), a genome-scale metabolic model of Minicystis rosea: 3 reactions and 7 genes.

1. glycolaldehyde:NAD+ oxidoreductase, EC 1.2.1.21
   H2O + NAD + Glycolaldehyde ⇌ 2 H+ + NADH + Glycolate  (cytosol)
   Genes: NZ_CP016211_1_13020387_13018873 or NZ_CP016211_1_14442815_14441388 or NZ_CP016211_1_15517313_15515907 or NZ_CP016211_1_2927564_2926212 or NZ_CP016211_1_3995247_3993802 or NZ_CP016211_1_6728941_6727532

2. L-Fuculose-1-phosphate lactaldehyde-lyase, EC 4.1.2.17
   L-Fuculose1-phosphate ⇌ Glycerone-phosphate + L-Lactaldehyde  (cytosol)
   Genes: NZ_CP016211_1_1801476_1802174

3. (S)-lactaldehyde:NAD+ oxidoreductase, EC 1.2.1.21
   H2O + NAD + L-Lactaldehyde → 2 H+ + NADH + L-Lactate  (cytosol)
   Genes: NZ_CP016211_1_13020387_13018873 or NZ_CP016211_1_14442815_14441388 or NZ_CP016211_1_15517313_15515907 or NZ_CP016211_1_2927564_2926212 or NZ_CP016211_1_3995247_3993802 or NZ_CP016211_1_6728941_6727532

Genes: NZ_CP016211_1_13020387_13018873, NZ_CP016211_1_14442815_14441388, NZ_CP016211_1_15517313_15515907, NZ_CP016211_1_2927564_2926212, NZ_CP016211_1_3995247_3993802, NZ_CP016211_1_6728941_6727532, NZ_CP016211_1_1801476_1802174

Subsystem: D-arabinose degradation I